A KEGG organism pathway
Organism: Pseudomonas triclosanedens (Prokaryotes > Bacteria > other Gammaproteobacteria > Pseudomonas)
The steps and any description are KEGG's general ones. This genome's genes are matched to them by orthology.
Only part of this genome's gene assignments is listed here.

## Reactions
  1D-myo-Inositol 3-phosphate => myo-Inositol. 1D-myo-Inositol 3-phosphate + H2O <=> myo-Inositol + Orthophosphate (R01187, EC 3.1.3.25). Catalysed by myo-inositol-1(or 4)-monophosphatase: suhB (OU419_22130).
  Inositol 1-phosphate => myo-Inositol. Inositol 1-phosphate + H2O <=> myo-Inositol + Orthophosphate (R01185, EC 3.1.3.25). Catalysed by myo-inositol-1(or 4)-monophosphatase: suhB.
  3-Oxopropanoate => Acetyl-CoA. 3-Oxopropanoate + CoA + NAD+ <=> Acetyl-CoA + CO2 + NADH + H+ (R00705, EC 1.2.1.18, 1.2.1.27). Catalysed by malonate-semialdehyde dehydrogenase (acetylating) / methylmalonate-semialdehyde dehydrogenase: OU419_00655, OU419_15835.
  3-Oxopropanoate => Acetyl-CoA. 3-Oxopropanoate + CoA + NADP+ <=> Acetyl-CoA + CO2 + NADPH + H+ (R00706, EC 1.2.1.18). Catalysed by malonate-semialdehyde dehydrogenase (acetylating) / methylmalonate-semialdehyde dehydrogenase: OU419_00655, OU419_15835.
  Glycerone phosphate => D-Glyceraldehyde 3-phosphate. D-Glyceraldehyde 3-phosphate <=> Glycerone phosphate (R01015, EC 5.3.1.1). Catalysed by triosephosphate isomerase (TIM): tpiA (OU419_24235).
  myo-Inositol 4-phosphate => myo-Inositol. myo-Inositol 4-phosphate + H2O <=> myo-Inositol + Orthophosphate (R01186, EC 3.1.3.25). Catalysed by myo-inositol-1(or 4)-monophosphatase: suhB.

Name of this pathway: Inositol phosphate metabolism - Pseudomonas triclosanedens
KEGG pathway ptrl00562
Class: Metabolism > Carbohydrate metabolism
